One subsystem of Roseitalea-porphyridii (paromita98/RECONSTRUCTION-OF-GENOME-SCALE-METABOLIC-MODEL), a genome-scale metabolic model of Roseitalea porphyridii: 52 reactions and 13 genes.

1. Dodecanoyl-[acyl-carrier protein]:malonyl-CoA C-acyltransferase(decarboxylating, oxoacyl- and enoyl-reducing), EC 1.3.1.9
   H+ + NADH + (2E)-Dodecenoyl-[acp] → NAD + Dodecanoyl-ACP  (cytosol)
   Genes: NZ_CP036532_1_441983_443503 or NZ_CP036532_1_682438_681659 or NZ_CP036532_1_918124_916592 or NZ_CP036532_1_989057_988296
   KEGG R04724; MetaNetX MNXR109080

2. dodecanoyl-[acyl-carrier-protein]:malonyl-[acyl-carrier-protein] C-acyltransferase (decarboxylating), EC 2.3.1.179, 2.3.1.41
   H+ + Dodecanoyl-ACP + Malonyl-acyl-carrierprotein- → CO2 + 3-oxotetradecanoyl-acp + ACP  (cytosol)
   Genes: NZ_CP036532_1_1339208_1340461 or NZ_CP036532_1_139637_140842 or NZ_CP036532_1_1434014_1434982 or NZ_CP036532_1_2526525_2527781 or NZ_CP036532_1_441983_443503 or NZ_CP036532_1_683691_682477 or NZ_CP036532_1_918124_916592
   KEGG R04726; MetaNetX MNXR109082

3. (3R)-3-Hydroxytetradecanoyl-[acyl-carrier-protein]:NADP+ oxidoreductase, EC 1.1.1.100
   NADP + HMA ⇌ H+ + NADPH + 3-oxotetradecanoyl-acp  (cytosol)
   Genes: NZ_CP036532_1_1338063_1338797 or NZ_CP036532_1_441983_443503 or NZ_CP036532_1_918124_916592
   KEGG R04566; MetaNetX MNXR94944

4. Dodecanoyl-[acyl-carrier-protein] hydrolase, EC 3.1.2.21
   H2O + Dodecanoyl-ACP → H+ + ACP + ddca  (cytosol)
   Genes: NZ_CP036532_1_2256514_2254118 or NZ_CP036532_1_2466249_2468465
   KEGG R04014; MetaNetX MNXR108591

5. (3R)-3-Hydroxybutanoyl-[acyl-carrier-protein] hydro-lyase, EC 4.2.1.59, 4.2.1.58, 4.2.1.60, 4.2.1.61
   (R)-3-Hydroxybutanoyl-[acyl-carrier protein] → H2O + But-2-enoyl-[acyl-carrier protein]  (cytosol)
   Genes: NZ_CP036532_1_684224_683724
   KEGG R04428; MetaNetX MNXR94886

6. Butyryl-[acyl-carrier protein]:malonyl-CoA C-acyltransferase(decarboxylating, oxoacyl- and enoyl-reducing), EC 1.3.1.9
   H+ + NADH + But-2-enoyl-[acyl-carrier protein] → NAD + Butyryl-ACP  (cytosol)
   Genes: NZ_CP036532_1_441983_443503 or NZ_CP036532_1_682438_681659 or NZ_CP036532_1_918124_916592 or NZ_CP036532_1_989057_988296
   KEGG R04429; MetaNetX MNXR108883

7. butyryl-[acyl-carrier protein]:malonyl-[acyl-carrier-protein] C-acyltransferase (decarboxylating), EC 2.3.1.179, 2.3.1.41
   H+ + Butyryl-ACP + Malonyl-acyl-carrierprotein- → CO2 + 3-Oxohexanoyl-[acp] + ACP  (cytosol)
   Genes: NZ_CP036532_1_1339208_1340461 or NZ_CP036532_1_139637_140842 or NZ_CP036532_1_1434014_1434982 or NZ_CP036532_1_2526525_2527781 or NZ_CP036532_1_441983_443503 or NZ_CP036532_1_683691_682477 or NZ_CP036532_1_918124_916592
   KEGG R04952; MetaNetX MNXR109245

8. (3R)-3-Hydroxyhexanoyl-[acyl-carrier-protein]:NADP+ oxidoreductase, EC 1.1.1.100
   NADP + D-3-Hydroxyhexanoyl-[acp] ⇌ H+ + NADPH + 3-Oxohexanoyl-[acp]  (cytosol)
   Genes: NZ_CP036532_1_1338063_1338797 or NZ_CP036532_1_441983_443503 or NZ_CP036532_1_918124_916592
   KEGG R04953; MetaNetX MNXR94952

9. 3-hydroxyacyl-[acyl-carrier-protein] dehydratase (n-C4:0), EC 4.2.1.59, 4.2.1.58, 4.2.1.60, 4.2.1.61
   (R)-3-Hydroxyacyl-[acyl-carrier protein] ⇌ H2O + But-2-enoyl-[acyl-carrier protein]  (cytosol)
   Genes: NZ_CP036532_1_684224_683724

10. (3R)-3-Hydroxybutanoyl-[acyl-carrier-protein] hydro-lyase, EC 4.2.1.59, 4.2.1.58, 4.2.1.60, 4.2.1.61
   D-3-Hydroxyhexanoyl-[acp] ⇌ H2O + (2E)-Hexenoyl-[acp]  (cytosol)
   Genes: NZ_CP036532_1_441983_443503 or NZ_CP036532_1_684224_683724 or NZ_CP036532_1_918124_916592
   KEGG R04954; MetaNetX MNXR94887

11. Hexanoyl-[acyl-carrier protein]:malonyl-CoA C-acyltransferase(decarboxylating, oxoacyl- and enoyl-reducing), EC 1.3.1.9
   H+ + NADH + (2E)-Hexenoyl-[acp] → NAD + Hexanoyl-ACP  (cytosol)
   Genes: NZ_CP036532_1_441983_443503 or NZ_CP036532_1_682438_681659 or NZ_CP036532_1_918124_916592 or NZ_CP036532_1_989057_988296
   KEGG R04955; MetaNetX MNXR109246

12. hexanoyl-[acyl-carrier protein]:malonyl-[acyl-carrier-protein] C-acyltransferase (decarboxylating), EC 2.3.1.179, 2.3.1.41
   H+ + Hexanoyl-ACP + Malonyl-acyl-carrierprotein- → CO2 + 3-oxooctanoyl-acp + ACP  (cytosol)
   Genes: NZ_CP036532_1_1339208_1340461 or NZ_CP036532_1_139637_140842 or NZ_CP036532_1_1434014_1434982 or NZ_CP036532_1_2526525_2527781 or NZ_CP036532_1_441983_443503 or NZ_CP036532_1_683691_682477 or NZ_CP036532_1_918124_916592
   KEGG R04957; MetaNetX MNXR109248

13. (3R)-3-Hydroxyoctanoyl-[acyl-carrier-protein]:NADP+ oxidoreductase, EC 1.1.1.100
   NADP + (R)-3-Hydroxyoctanoyl-[acyl-carrier protein] ⇌ H+ + NADPH + 3-oxooctanoyl-acp  (cytosol)
   Genes: NZ_CP036532_1_1338063_1338797 or NZ_CP036532_1_441983_443503 or NZ_CP036532_1_918124_916592
   KEGG R04536; MetaNetX MNXR94953

14. (3R)-3-Hydroxypalmitoyl-[acyl-carrier-protein] hydro-lyase, EC 4.2.1.59, 4.2.1.58, 4.2.1.60, 4.2.1.61
   R-3-hydroxypalmitoyl-acyl-carrierprotein- ⇌ H2O + (2E)-Hexadecenoyl-[acp]  (cytosol)
   Genes: NZ_CP036532_1_441983_443503 or NZ_CP036532_1_684224_683724 or NZ_CP036532_1_918124_916592
   KEGG R04544; MetaNetX MNXR94881

15. Hexadecanoyl-[acyl-carrier protein]:malonyl-CoA C-acyltransferase(decarboxylating, oxoacyl- and enoyl-reducing), EC 1.3.1.9
   H+ + NADH + (2E)-Hexadecenoyl-[acp] → NAD + hexadecanoyl-acp  (cytosol)
   Genes: NZ_CP036532_1_441983_443503 or NZ_CP036532_1_682438_681659 or NZ_CP036532_1_918124_916592 or NZ_CP036532_1_989057_988296
   KEGG R04969; MetaNetX MNXR109258

16. trans hexadecenoyl-[acp] reductase, EC 1.3.1.9
   H+ + NADH + (2E)-Hexadecenoyl-[acp] → NAD + Palmitoyl-ACP  (cytosol)
   Genes: NZ_CP036532_1_682438_681659 or NZ_CP036532_1_989057_988296

17. (3R)-3-Hydroxybutanoyl-[acyl-carrier-protein] hydro-lyase, EC 4.2.1.59, 4.2.1.58, 4.2.1.60, 4.2.1.61
   (R)-3-Hydroxyoctanoyl-[acyl-carrier protein] → H2O + (2E)-Octenoyl-[acp]  (cytosol)
   Genes: NZ_CP036532_1_441983_443503 or NZ_CP036532_1_684224_683724 or NZ_CP036532_1_918124_916592
   KEGG R04537; MetaNetX MNXR94888

18. Octanoyl-[acyl-carrier protein]:malonyl-CoA C-acyltransferase(decarboxylating, oxoacyl- and enoyl-reducing), EC 1.3.1.9
   H+ + NADH + (2E)-Octenoyl-[acp] → NAD + Octanoyl-ACP  (cytosol)
   Genes: NZ_CP036532_1_441983_443503 or NZ_CP036532_1_682438_681659 or NZ_CP036532_1_918124_916592 or NZ_CP036532_1_989057_988296
   KEGG R04958; MetaNetX MNXR109249

19. Octanoyl-[acyl-carrier protein]:malonyl-[acyl-carrier-protein] C-acyltransferase (decarboxylating), EC 2.3.1.179, 2.3.1.41
   H+ + Octanoyl-ACP + Malonyl-acyl-carrierprotein- → CO2 + 3-oxodecanoyl-acp + ACP  (cytosol)
   Genes: NZ_CP036532_1_1339208_1340461 or NZ_CP036532_1_139637_140842 or NZ_CP036532_1_1434014_1434982 or NZ_CP036532_1_2526525_2527781 or NZ_CP036532_1_441983_443503 or NZ_CP036532_1_683691_682477 or NZ_CP036532_1_918124_916592
   KEGG R04960; MetaNetX MNXR109251

20. (3R)-3-Hydroxydecanoyl-[acyl-carrier-protein]:NADP+ oxidoreductase, EC 1.1.1.100
   H+ + NADPH + 3-oxodecanoyl-acp → NADP + (R)-3-Hydroxydecanoyl-[acyl-carrier protein]  (cytosol)
   Genes: NZ_CP036532_1_1338063_1338797 or NZ_CP036532_1_441983_443503 or NZ_CP036532_1_918124_916592
   KEGG R04534; MetaNetX MNXR94941

21. (3R)-3-Hydroxybutanoyl-[acyl-carrier-protein] hydro-lyase, EC 4.2.1.59, 4.2.1.58, 4.2.1.60, 4.2.1.61
   (R)-3-Hydroxydecanoyl-[acyl-carrier protein] ⇌ H2O + (2E)-Decenoyl-[acp]  (cytosol)
   Genes: NZ_CP036532_1_441983_443503 or NZ_CP036532_1_684224_683724 or NZ_CP036532_1_918124_916592
   KEGG R04535; MetaNetX MNXR94876

22. Decanoyl-[acyl-carrier protein]:malonyl-CoA C-acyltransferase(decarboxylating, oxoacyl- and enoyl-reducing), EC 1.3.1.9
   H+ + NADH + (2E)-Decenoyl-[acp] → NAD + Decanoyl-ACP  (cytosol)
   Genes: NZ_CP036532_1_441983_443503 or NZ_CP036532_1_682438_681659 or NZ_CP036532_1_918124_916592 or NZ_CP036532_1_989057_988296
   KEGG R04961; MetaNetX MNXR109252

23. Decanoyl-[acyl-carrier protein]:malonyl-[acyl-carrier-protein] C-acyltransferase (decarboxylating), EC 2.3.1.179, 2.3.1.41
   H+ + Decanoyl-ACP + Malonyl-acyl-carrierprotein- → CO2 + 3-oxododecanoyl-acp + ACP  (cytosol)
   Genes: NZ_CP036532_1_1339208_1340461 or NZ_CP036532_1_139637_140842 or NZ_CP036532_1_1434014_1434982 or NZ_CP036532_1_2526525_2527781 or NZ_CP036532_1_441983_443503 or NZ_CP036532_1_683691_682477 or NZ_CP036532_1_918124_916592
   KEGG R04963; MetaNetX MNXR109254

24. (3R)-3-Hydroxydodecanoyl-[acyl-carrier-protein]:NADP+ oxidoreductase, EC 1.1.1.100
   NADP + D-3-Hydroxydodecanoyl-[acp] ⇌ H+ + NADPH + 3-oxododecanoyl-acp  (cytosol)
   Genes: NZ_CP036532_1_1338063_1338797 or NZ_CP036532_1_441983_443503 or NZ_CP036532_1_918124_916592
   KEGG R04964; MetaNetX MNXR94942

25. fatty-acyl-ACP hydrolase, EC 3.1.2.14
   H2O + Decanoyl-ACP → H+ + ACP + Decanoate  (cytosol)
   KEGG R08158; MetaNetX MNXR111735

26. fatty-acyl-ACP hydrolase, EC 3.1.2.14
   H2O + Octanoyl-ACP → H+ + ACP + octanoate  (cytosol)
   KEGG R08157; MetaNetX MNXR111734

27. (3R)-3-Hydroxypalmitoyl-[acyl-carrier-protein] hydro-lyase, EC 4.2.1.59, 4.2.1.58, 4.2.1.60, 4.2.1.61
   HMA ⇌ H2O + (2E)-Tetradecenoyl-[acp]  (cytosol)
   Genes: NZ_CP036532_1_441983_443503 or NZ_CP036532_1_684224_683724 or NZ_CP036532_1_918124_916592
   KEGG R04568; MetaNetX MNXR94879

28. Tetradecanoyl-[acyl-carrier protein]:malonyl-CoA C-acyltransferase(decarboxylating, oxoacyl- and enoyl-reducing), EC 1.3.1.9
   H+ + NADH + (2E)-Tetradecenoyl-[acp] → NAD + Myristoyl-ACP  (cytosol)
   Genes: NZ_CP036532_1_441983_443503 or NZ_CP036532_1_682438_681659 or NZ_CP036532_1_918124_916592 or NZ_CP036532_1_989057_988296
   KEGG R04966; MetaNetX MNXR109255

29. Tetradecanoyl-[acyl-carrier protein]:malonyl-[acyl-carrier-protein] C-acyltransferase (decarboxylating), EC 2.3.1.179, 2.3.1.41
   H+ + Myristoyl-ACP + Malonyl-acyl-carrierprotein- → CO2 + 3-oxohexadecanoyl-acp + ACP  (cytosol)
   Genes: NZ_CP036532_1_1339208_1340461 or NZ_CP036532_1_139637_140842 or NZ_CP036532_1_1434014_1434982 or NZ_CP036532_1_2526525_2527781 or NZ_CP036532_1_441983_443503 or NZ_CP036532_1_683691_682477 or NZ_CP036532_1_918124_916592
   KEGG R04968; MetaNetX MNXR109257

30. (3R)-3-Hydroxypalmitoyl-[acyl-carrier-protein]:NADP+ oxidoreductase, EC 1.1.1.100
   NADP + R-3-hydroxypalmitoyl-acyl-carrierprotein- ⇌ H+ + NADPH + 3-oxohexadecanoyl-acp  (cytosol)
   Genes: NZ_CP036532_1_1338063_1338797 or NZ_CP036532_1_441983_443503 or NZ_CP036532_1_918124_916592
   KEGG R04543; MetaNetX MNXR94946

31. fatty-acyl-ACP hydrolase, EC 3.1.2.14
   H2O + Myristoyl-ACP → H+ + ACP + Myristic acid  (cytosol)
   KEGG R08159; MetaNetX MNXR111736

32. (3R)-3-Hydroxybutanoyl-[acyl-carrier protein]:NADP+ oxidoreductase, EC 1.1.1.100
   NADP + (R)-3-Hydroxybutanoyl-[acyl-carrier protein] ⇌ H+ + NADPH + Acetoacetyl-ACP  (cytosol)
   Genes: NZ_CP036532_1_1338063_1338797 or NZ_CP036532_1_441983_443503 or NZ_CP036532_1_918124_916592
   KEGG R04533; MetaNetX MNXR94951

33. Acyl-[acyl-carrier-protein]:malonyl-[acyl-carrier-protein] C-acyltransferase (decarboxylating), EC 2.3.1.179, 2.3.1.41
   H+ + Malonyl-acyl-carrierprotein- + Acetyl-ACP → CO2 + Acetoacetyl-ACP + ACP  (cytosol)
   Genes: NZ_CP036532_1_1339208_1340461 or NZ_CP036532_1_139637_140842 or NZ_CP036532_1_1434014_1434982 or NZ_CP036532_1_2526525_2527781 or NZ_CP036532_1_441983_443503 or NZ_CP036532_1_683691_682477 or NZ_CP036532_1_918124_916592
   KEGG R04355; MetaNetX MNXR100912

34. acyl-[acyl-carrier-protein]:NAD+ oxidoreductase, EC 1.3.1.9
   H+ + NADH + trans-2,3-Dehydroacyl-[acyl-carrier protein] → NAD + Acyl-[acyl-carrier protein]  (cytosol)
   Genes: NZ_CP036532_1_682438_681659 or NZ_CP036532_1_989057_988296
   KEGG R01403; MetaNetX MNXR106970

35. (3R)-3-Hydroxypalmitoyl-[acyl-carrier protein] hydro-lyase, EC 4.2.1.59, 4.2.1.58, 4.2.1.60, 4.2.1.61
   R-3-hydroxypalmitoyl-acyl-carrierprotein- ⇌ H2O + 2-Hexadecenoyl-[acyl-carrier protein]  (cytosol)
   Genes: NZ_CP036532_1_684224_683724

36. rxn07579, EC 1.3.1.9
   H+ + NADH + (2E)-Octadecenoyl-[acp] → NAD + Stearoyl-[acyl-carrier protein]  (cytosol)
   Genes: NZ_CP036532_1_682438_681659 or NZ_CP036532_1_989057_988296
   KEGG R07765; MetaNetX MNXR111353

37. RXN-9548, EC 3.1.2.14
   H2O + Stearoyl-[acyl-carrier protein] → H+ + ACP + ocdca  (cytosol)

38. 3-oxoacyl-[acyl-carrier-protein] reductase (n-C12:1), EC 1.1.1.100
   H+ + NADPH + 3-oxo-cis-dodec-5-enoyl-[acyl-carrier protein] ⇌ NADP + (R)-3-hydroxy-cis-dodec-5-enoyl-[acyl-carrier protein]  (cytosol)
   Genes: NZ_CP036532_1_1338063_1338797

39. 3-hydroxyacyl-[acyl-carrier-protein] dehydratase (n-C12:1), EC 4.2.1.59, 4.2.1.58, 4.2.1.60, 4.2.1.61
   (R)-3-hydroxy-cis-dodec-5-enoyl-[acyl-carrier protein] → H2O + trans-3-cis-5-dodecenoyl-[acyl-carrier protein]  (cytosol)
   Genes: NZ_CP036532_1_684224_683724

40. enoyl-[acyl-carrier-protein] reductase (NADH) (n-C12:1), EC 1.3.1.9
   H+ + NADH + trans-3-cis-5-dodecenoyl-[acyl-carrier protein] ⇌ NAD + cis-dodec-5-enoyl-[acyl-carrier protein]  (cytosol)
   Genes: NZ_CP036532_1_682438_681659 or NZ_CP036532_1_989057_988296

41. 3-oxoacyl-[acyl-carrier-protein] reductase (n-C14:1), EC 1.1.1.100
   H+ + NADPH + 3-oxo-cis-myristol-7-eoyl-[acyl-carrier protein] ⇌ NADP + (R)-3-hydroxy-cis-myristol-7-eoyl-[acyl-carrier protein]  (cytosol)
   Genes: NZ_CP036532_1_1338063_1338797

42. 3-hydroxyacyl-[acyl-carrier-protein] dehydratase (n-C14:1), EC 4.2.1.59, 4.2.1.58, 4.2.1.60, 4.2.1.61
   (R)-3-hydroxy-cis-myristol-7-eoyl-[acyl-carrier protein] → H2O + trans-3-cis-7-myristoleoyl-[acyl-carrier protein]  (cytosol)
   Genes: NZ_CP036532_1_684224_683724

43. enoyl-[acyl-carrier-protein] reductase (NADH) (n-C14:1), EC 1.3.1.9
   H+ + NADH + trans-3-cis-7-myristoleoyl-[acyl-carrier protein] ⇌ NAD + Tetradecenoyl-ACP  (cytosol)
   Genes: NZ_CP036532_1_682438_681659 or NZ_CP036532_1_989057_988296

44. 3-oxoacyl-[acyl-carrier-protein] reductase (n-C16:1), EC 1.1.1.100
   H+ + NADPH + 3-oxo-cis-palm-9-eoyl-[acyl-carrier protein] ⇌ NADP + (R)-3-hydroxy-cis-palm-9-eoyl-[acyl-carrier protein]  (cytosol)
   Genes: NZ_CP036532_1_1338063_1338797

45. 3-hydroxyacyl-[acyl-carrier-protein] dehydratase (n-C16:1), EC 4.2.1.59, 4.2.1.58, 4.2.1.60, 4.2.1.61
   (R)-3-hydroxy-cis-palm-9-eoyl-[acyl-carrier protein] → H2O + trans-3-cis-9-palmitoleoyl-[acyl-carrier protein]  (cytosol)
   Genes: NZ_CP036532_1_684224_683724

46. enoyl-[acyl-carrier-protein] reductase (NADH) (n-C16:1), EC 1.3.1.9
   H+ + NADH + trans-3-cis-9-palmitoleoyl-[acyl-carrier protein] ⇌ NAD + Hexadecenoyl-ACP  (cytosol)
   Genes: NZ_CP036532_1_682438_681659 or NZ_CP036532_1_989057_988296

47. 3-oxoacyl-[acyl-carrier-protein] reductase (n-C18:0), EC 1.1.1.100
   H+ + NADPH + 3-Oxooctadecanoyl-[acyl-carrier protein] ⇌ NADP + R-3-Hydroxyoctadecanoyl-acyl-carrierprotein-  (cytosol)
   Genes: NZ_CP036532_1_1338063_1338797

48. 3-hydroxyacyl-[acyl-carrier-protein] dehydratase (n-C18:0), EC 4.2.1.59, 4.2.1.58, 4.2.1.60, 4.2.1.61
   R-3-Hydroxyoctadecanoyl-acyl-carrierprotein- → H2O + trans-octadec-2-enoyl-[acyl-carrier protein]  (cytosol)
   Genes: NZ_CP036532_1_684224_683724
   KEGG R07764; MetaNetX MNXR94883

49. 3-oxoacyl-[acyl-carrier-protein] reductase (n-C18:1), EC 1.1.1.100
   H+ + NADPH + 3-oxo-cis-vacc-11-enoyl-[acyl-carrier protein] ⇌ NADP + (R)-3-hydroxy-cis-vacc-11-enoyl-[acyl-carrier protein]  (cytosol)
   Genes: NZ_CP036532_1_1338063_1338797

50. 3-hydroxyacyl-[acyl-carrier-protein] dehydratase (n-C18:1), EC 4.2.1.59, 4.2.1.58, 4.2.1.60, 4.2.1.61
   (R)-3-hydroxy-cis-vacc-11-enoyl-[acyl-carrier protein] → H2O + trans-3-cis-11-vacceoyl-[acyl-carrier protein]  (cytosol)
   Genes: NZ_CP036532_1_684224_683724

51. enoyl-[acyl-carrier-protein] reductase (NADH) (n-C18:1), EC 1.3.1.9
   H+ + NADH + trans-3-cis-11-vacceoyl-[acyl-carrier protein] ⇌ NAD + Octadecenoyl-ACP  (cytosol)
   Genes: NZ_CP036532_1_682438_681659 or NZ_CP036532_1_989057_988296

52. fatty-acyl-ACP hydrolase, EC 3.1.2.14
   H2O + Octadecanoyl-ACP → H+ + ACP + ocdca  (cytosol)

Subsystem: cis-vaccenate biosynthesis